One carbon pool by folate in Klebsiella quasivariicola
Subsystem of 2026240.29 (emmamglass/ProbioticsAndWomensHealth), a genome-scale metabolic model of Klebsiella quasivariicola. It holds 14 reactions and 17 genes.
The model file names no subsystems; reactions are grouped by the subsystem or pathway that their identifiers have in BiGG, VMH, KEGG or MetaCyc, so a group may be only a fragment of its pathway.
Gene identifiers with a prefix, such as tmr:Tmar_0918, appear to be sequence matches in KEGG and can belong to other species.

- L-Methionyl-tRNA + 10-Formyltetrahydrofolate <=> N-Formylmethionyl-tRNA + H+ + Tetrahydrofolate in the cytosol. 10-Formyltetrahydrofolate:L-methionyl-tRNA N-formyltransferase (EC 2.1.2.9), encoded by tmr:Tmar_0918 or srg:XF24_00311 or para:BTO02_28405 or kqv:B8P98_02225.
- N-Formyl-GAR + 2 H+ + Tetrahydrofolate <=> 5-10-Methenyltetrahydrofolate + H2O + GAR in the cytosol. N2-Formyl-N1-(5-phospho-D-ribosyl)glycinamide formyltransferase (EC 2.1.2.2), encoded by kqv:B8P98_07310 or kqv:B8P98_10505.
- H+ + 10-Formyltetrahydrofolate <=> H2O + 5-10-Methenyltetrahydrofolate in the cytosol. Methenyltetrahydrofolate Cyclohydrolase (EC 3.5.4.9), encoded by kpn:KPN_00484.
- NADPH + 5-10-Methenyltetrahydrofolate <=> NADP + 5-10-Methylenetetrahydrofolate in the cytosol. Methylenetetrahydrofolate Dehydrogenase (Nadp+) (EC 1.5.1.5), encoded by kpn:KPN_00484.
- NADH + H+ + 5-10-Methylenetetrahydrofolate <=> 5-Methyltetrahydrofolate + NAD in the cytosol. 5-Methyltetrahydrofolate:Nad+ Oxidoreductase (EC 1.5.1.20), encoded by bbar:RHAL1_02630 or kpn:KPN_04239.
- NADPH + H+ + 5-10-Methylenetetrahydrofolate <=> NADP + 5-Methyltetrahydrofolate in the cytosol. 5,10-methylenetetrahydrofolate reductase (FADH)-(NADP) (EC 1.5.1.20), encoded by bbar:RHAL1_02630 or kpn:KPN_04239.
- Folate + 2 NADPH + 2 H+ <=> 2 NADP + Tetrahydrofolate in the cytosol. 5,6,7,8-Tetrahydrofolate:Nadp+ Oxidoreductase (EC 1.5.1.3), encoded by this:HZT40_08735 or kpn:KPN_00045.
- NADP + Tetrahydrofolate <=> NADPH + H+ + Dihydrofolate in the cytosol. 5,6,7,8-tetrahydrofolate:NADP+ oxidoreductase (EC 1.5.1.3), encoded by this:HZT40_08735 or kqv:B8P98_14905 or kpn:KPN_00045.
- Dihydrofolate + NAD <=> NADH + H+ + Folate in the cytosol. Dihydrofolate:NAD+ oxidoreductase (EC 1.5.1.3), encoded by this:HZT40_08735 or kpn:KPN_00045.
- 2 NAD + Tetrahydrofolate <=> 2 NADH + 2 H+ + Folate in the cytosol. 5,6,7,8-Tetrahydrofolate:NAD+ oxidoreductase (EC 1.5.1.3), encoded by this:HZT40_08735 or kpn:KPN_00045.
- NADP + Dihydrofolate <=> NADPH + H+ + Folate in the cytosol. Dihydrofolate:NADP+ oxidoreductase (EC 1.5.1.3), encoded by this:HZT40_08735 or kpn:KPN_00045.
- NADH + H+ + Dihydrofolate <=> NAD + Tetrahydrofolate in the cytosol. 5,6,7,8-Tetrahydrofolate:NAD+ oxidoreductase (EC 1.5.1.3), encoded by this:HZT40_08735 or kqv:B8P98_14905 or kpn:KPN_00045.
- 5-Formyltetrahydrofolate + H+ => H2O + 5-10-Methenyltetrahydrofolate in the cytosol. RXN-6321 (EC 2.1.2.10), encoded by kqv:B8P98_04095 or hmu:Hmuk_0266.
- ATP + 5-Formyltetrahydrofolate => ADP + Phosphate + 5-10-Methenyltetrahydrofolate in the cytosol. 5-Formyltetrahydrofolate Cyclo-Ligase (EC 6.3.3.2), encoded by lpil:LIP_0154 or thef:E1B22_06155 or kqv:B8P98_04060.